# Glycerophospholipid metabolism - Micrococcus terreus
KEGG pathway mteu00564
Organism: Micrococcus terreus (Prokaryotes > Bacteria > Actinomycetota > Micrococcus)
The steps and any description are KEGG's general ones. This genome's genes are matched to them by orthology.
Class: Metabolism > Lipid metabolism

Reactions
* Phosphatidate => CDP-diacylglycerol. CTP + Phosphatidate <=> Diphosphate + CDP-diacylglycerol (R01799, EC 2.7.7.41). Catalysed by phosphatidate cytidylyltransferase: R3I42_01235.
* 1,2-Diacyl-sn-glycerol => Phosphatidate. ATP + 1,2-Diacyl-sn-glycerol <=> ADP + Phosphatidate (R02240, EC 2.7.1.107). Catalysed by diacylglycerol kinase (ATP): R3I42_05860.
* sn-Glycero-3-phosphocholine => sn-Glycerol 3-phosphate + Choline. sn-Glycero-3-phosphocholine + H2O <=> Choline + sn-Glycerol 3-phosphate (R01030, EC 3.1.4.46). Catalysed by glycerophosphoryl diester phosphodiesterase: R3I42_11345, R3I42_11755.
* sn-Glycerol 3-phosphate <=> Glycerone phosphate. sn-Glycerol 3-phosphate + NAD+ <=> Glycerone phosphate + NADH + H+ (R00842, EC 1.1.1.94). Catalysed by glycerol-3-phosphate dehydrogenase (NAD(P)+): R3I42_02255.
* 1-Acyl-sn-glycerol 3-phosphate => Phosphatidate. Phosphatidate + CoA <=> 1-Acyl-sn-glycerol 3-phosphate + Acyl-CoA (R02241, EC 2.3.1.51). Catalysed by 1-acyl-sn-glycerol-3-phosphate acyltransferase: R3I42_03620, R3I42_05185.
* sn-Glycerol 3-phosphate <=> Glycerone phosphate. sn-Glycerol 3-phosphate + NADP+ <=> Glycerone phosphate + NADPH + H+ (R00844, EC 1.1.1.94). Catalysed by glycerol-3-phosphate dehydrogenase (NAD(P)+): R3I42_02255.
* sn-Glycerol 3-phosphate <=> Glycerone phosphate. sn-Glycerol 3-phosphate + FAD <=> Glycerone phosphate + FADH2 (R00848, EC 1.1.5.3). Catalysed by glycerol-3-phosphate dehydrogenase: R3I42_06770.
* sn-Glycero-3-phosphoethanolamine => Ethanolamine + sn-Glycerol 3-phosphate. sn-Glycero-3-phosphoethanolamine + H2O <=> Ethanolamine + sn-Glycerol 3-phosphate (R01470, EC 3.1.4.46). Catalysed by glycerophosphoryl diester phosphodiesterase: R3I42_11345, R3I42_11755.
* CDP-diacylglycerol => Phosphatidylglycerophosphate. CDP-diacylglycerol + sn-Glycerol 3-phosphate <=> CMP + Phosphatidylglycerophosphate (R01801, EC 2.7.8.5). Catalysed by CDP-diacylglycerol---glycerol-3-phosphate 3-phosphatidyltransferase: R3I42_01470, R3I42_03090.
* CDP-diacylglycerol + Phosphatidylglycerol => Cardiolipin. Phosphatidylglycerol + CDP-diacylglycerol <=> Cardiolipin + CMP (R02030, EC 2.7.8.41). Catalysed by cardiolipin synthase (CMP-forming): R3I42_01050.
* Phosphatidylglycerol => Cardiolipin. 2 Phosphatidylglycerol <=> Cardiolipin + Glycerol (R07390, EC 2.7.8.-). Catalysed by cardiolipin synthase A/B: cls (R3I42_08635).
